Pathway: C5-Branched dibasic acid metabolism - Arsenophonus sp. aPb
KEGG pathway arse00660
Organism: Arsenophonus sp. aPb (Prokaryotes > Bacteria > Enterobacteria > Arsenophonus)
The steps and any description are KEGG's general ones. This genome's genes are matched to them by orthology.
Only part of this genome's gene assignments is listed here.
Class: Metabolism > Carbohydrate metabolism

## Isoleucine biosynthesis, pyruvate => 2-oxobutanoate (module M00535, partly present)
Step 1: Pyruvate => (R)-2-Methylmalate. Reaction R07399.
Step 2: (R)-2-Methylmalate <=> 2-Methylmaleate. (R)-2-Methylmalate <=> 2-Methylmaleate + H2O (R03896, EC 4.2.1.35). Catalysed by 3-isopropylmalate/(R)-2-methylmalate dehydratase large subunit: leuC (QE177_10765); 3-isopropylmalate/(R)-2-methylmalate dehydratase small subunit: leuD (QE177_10770).
Step 3: 2-Methylmaleate <=> D-erythro-3-Methylmalate. 2-Methylmaleate + H2O <=> D-erythro-3-Methylmalate (R03898, EC 4.2.1.35). Catalysed by 3-isopropylmalate/(R)-2-methylmalate dehydratase large subunit: leuC; 3-isopropylmalate/(R)-2-methylmalate dehydratase small subunit: leuD.
Step 4: D-erythro-3-Methylmalate <=> 2-Oxobutanoate. 2-Oxobutanoate + CO2 + NADH + H+ <=> D-erythro-3-Methylmalate + NAD+ (R00994, EC 1.1.1.85). Catalysed by 3-isopropylmalate dehydrogenase: leuB (QE177_10760).

## Further reactions
Pyruvate => (S)-2-Acetolactate. (S)-2-Acetolactate + CO2 <=> 2 Pyruvate (R00226, EC 2.2.1.6). Catalysed by acetolactate synthase II small subunit: ilvM (QE177_00830).
Itaconate <=> Itaconyl-CoA. ATP + Itaconate + CoA <=> ADP + Orthophosphate + Itaconyl-CoA (R02404, EC 6.2.1.5). Catalysed by succinyl-CoA synthetase alpha subunit: sucD (QE177_04830); succinyl-CoA synthetase beta subunit: sucC (QE177_04825).
